Galactose metabolism in Aeromonas bestiarum
Subsystem of Aeromonas_bestiarum_S11_bc11_testmultiplegenomes (TheMEMOLab/SalmonMicrobialGenomeAtlas_SMGA), a genome-scale metabolic model of Aeromonas bestiarum. It holds 7 reactions and 9 genes.

reaction | equation | compartment | EC | gene rule | PMID
b-galactosidase | H2O + Lactose -> D-Galactose + D-glucose | cytosol | 3.2.1.108, 3.2.1.23 | Aeromonas_bestiarum_S11_bc11__testmultiplegenomes.RAST.CDS.593 | -
Galactokinase | ATP + D-Galactose -> ADP + D-galactopyranose 1-phosphate + H+ | cytosol | - | Aeromonas_bestiarum_S11_bc11__testmultiplegenomes.RAST.CDS.589 | -
Galactose-1-Phosphate Uridylyltransferase | D-galactopyranose 1-phosphate + H+ + UTP <-> Diphosphate + UDP-D-galactose(2-) | cytosol | 2.7.7.10, 2.7.7.64 | Aeromonas_bestiarum_S11_bc11__testmultiplegenomes.RAST.CDS.590 | -
UDPglucose 4-Epimerase | UDPglucose <-> UDP-D-galactose(2-) | cytosol | 5.1.3.2 | Aeromonas_bestiarum_S11_bc11__testmultiplegenomes.RAST.CDS.1842 or Aeromonas_bestiarum_S11_bc11__testmultiplegenomes.RAST.CDS.591 or Aeromonas_bestiarum_S11_bc11__testmultiplegenomes.RAST.CDS.3748 | -
UDPglucose-Hexose-1-Phosphate Uridylyltransferase | D-galactopyranose 1-phosphate + UDPglucose <-> D-Glucose 1-phosphate + UDP-D-galactose(2-) | cytosol | 2.7.7.12 | Aeromonas_bestiarum_S11_bc11__testmultiplegenomes.RAST.CDS.590 | -
UTP-Glucose-1-Phosphate Uridylyltransferase | D-Glucose 1-phosphate + H+ + UTP <-> Diphosphate + UDPglucose | cytosol | - | Aeromonas_bestiarum_S11_bc11__testmultiplegenomes.RAST.CDS.4036 | -
Tagatose-bisphosphate aldolase | D-Tagatose 1,6-biphosphate <-> Dihydroxyacetone phosphate + Glyceraldehyde 3-phosphate | cytosol | 4.1.2.40 | Aeromonas_bestiarum_S11_bc11__testmultiplegenomes.RAST.CDS.1171 or Aeromonas_bestiarum_S11_bc11__testmultiplegenomes.RAST.CDS.1178 | -